Organism: Natribaculum luteum IBRC-M 10912, genome GCF_023008545.1 (Euryarchaeota); 10 of 16 orthologous groups of one pathway present.

- GltA, Citrate synthase (COG0372; EC 2.3.3.16): MU558_RS05590 (WP_246972712.1, 380 aa)
- AcnA, Aconitase A (COG1048; EC 4.2.1.3): MU558_RS09365 (WP_246974769.1, 657 aa), MU558_RS12995 (WP_246966715.1, 912 aa)
- Icd, Isocitrate dehydrogenase (COG0538; EC 1.1.1.42): MU558_RS10515 (WP_246966226.1, 420 aa)
- LeuB, Isocitrate dehydrogenase (COG0473; EC 1.1.1.42): MU558_RS01985 (WP_246971507.1, 326 aa)
- SucD, Succinyl-CoA synthetase, alpha subunit (COG0074; EC 6.2.1.5): MU558_RS15630 (WP_246968475.1, 289 aa)
- SucC, Succinyl-CoA synthetase, beta subunit (COG0045; EC 6.2.1.5): MU558_RS15635 (WP_246968478.1, 382 aa)
- SdhA, Succinate dehydrogenase, flavoprotein subunit (COG1053; EC 1.3.5.1): MU558_RS18520 (WP_246970620.1, 611 aa), MU558_RS19625 (WP_246976136.1, 573 aa)
- SdhB/FrdB, Succinate dehydrogenase, Fe-S protein subunit (COG0479; EC 1.3.5.1): MU558_RS18515 (WP_246970618.1, 296 aa), MU558_RS19620 (WP_246976134.1, 242 aa)
- FumC, Fumarase hydratase, class II (COG0114; EC 4.2.1.2): MU558_RS14895 (WP_246967896.1, 471 aa)
- Mdh, Malate dehydrogenase (COG0039; EC 1.1.1.37): MU558_RS08250 (WP_246974105.1, 305 aa)
Not found in this genome: AcnB (COG1049), IcdM (COG2838), SucA (COG0567), TtdA (COG1951), FumA (COG1838), AllD (COG2055)

Pathway or system: TCA cycle.
